Pathway: Carbon fixation pathways in prokaryotes - Marinomonas sp. MWYL1
KEGG pathway mmw00720
Organism: Marinomonas sp. MWYL1 (Prokaryotes > Bacteria > other Gammaproteobacteria > Marinomonas)
The steps and any description are KEGG's general ones. This genome's genes are matched to them by orthology.
Class: Metabolism > Energy metabolism

Phosphate acetyltransferase-acetate kinase pathway, acetyl-CoA => acetate (module M00579, complete in this genome):
Step 1: Acetyl-CoA <=> Acetyl phosphate. Acetyl-CoA + Orthophosphate <=> CoA + Acetyl phosphate (R00230, EC 2.3.1.8). Catalysed by phosphate acetyltransferase: Mmwyl1_2310.
Step 2: Acetyl phosphate <=> Acetate. ATP + Acetate <=> ADP + Acetyl phosphate (R00315, EC 2.7.2.1). Catalysed by acetate kinase: Mmwyl1_2309.

Reductive citrate cycle (Arnon-Buchanan cycle) (module M00173, partly present):
Step 1: Acetyl-CoA => Pyruvate. Reaction R01196 or R10866. No gene is listed for this step.
Step 2: Pyruvate => Phosphoenolpyruvate. ATP + Pyruvate + H2O <=> AMP + Phosphoenolpyruvate + Orthophosphate (R00199, EC 2.7.9.2). Catalysed by pyruvate, water dikinase: Mmwyl1_1405.
Step 3: Phosphoenolpyruvate => Oxaloacetate. Orthophosphate + Oxaloacetate <=> H2O + Phosphoenolpyruvate + CO2 (R00345, EC 4.1.1.31). Catalysed by phosphoenolpyruvate carboxylase: Mmwyl1_1255.
  Alternative to steps 2-3: Pyruvate => Oxaloacetate. ATP + Pyruvate + HCO3- <=> ADP + Orthophosphate + Oxaloacetate (R00344, EC 6.4.1.1). Catalysed by pyruvate carboxylase subunit A: Mmwyl1_3926; pyruvate carboxylase subunit B: Mmwyl1_3925.
Step 4: Oxaloacetate => (S)-Malate. Reaction R00342. No gene is listed for this step.
Step 5: (S)-Malate <=> Fumarate. (S)-Malate <=> Fumarate + H2O (R01082, EC 4.2.1.2). Catalysed by fumarate hydratase, class I: Mmwyl1_2334; fumarate hydratase, class II: Mmwyl1_3686.
Step 6: Fumarate <=> Succinate. Quinone + Succinate <=> Hydroquinone + Fumarate (R02164, EC 1.3.5.1). Catalysed by succinate dehydrogenase flavoprotein subunit: Mmwyl1_2802; succinate dehydrogenase iron-sulfur subunit: Mmwyl1_2801; succinate dehydrogenase cytochrome b subunit: Mmwyl1_2804; succinate dehydrogenase membrane anchor subunit: Mmwyl1_2803.
Step 7: Succinate => Succinyl-CoA. ATP + Succinate + CoA <=> ADP + Orthophosphate + Succinyl-CoA (R00405, EC 6.2.1.5). Catalysed by succinyl-CoA synthetase alpha subunit: Mmwyl1_2796; succinyl-CoA synthetase beta subunit: Mmwyl1_2797.
Step 8: Succinyl-CoA => 2-Oxoglutarate. Reaction R01197. No gene is listed for this step.
Step 9: 2-Oxoglutarate => Isocitrate. Isocitrate + NADP+ <=> 2-Oxoglutarate + CO2 + NADPH + H+ (R00267, EC 1.1.1.42). Catalysed by isocitrate dehydrogenase: Mmwyl1_3267.
Step 10: Isocitrate => cis-Aconitate. Isocitrate <=> cis-Aconitate + H2O (R01900, EC 4.2.1.3). Catalysed by aconitate hydratase 2 / 2-methylisocitrate dehydratase: Mmwyl1_2097; aconitate hydratase A / 2-methylisocitrate dehydratase: Mmwyl1_1881.
Step 11: cis-Aconitate => Citrate. Citrate <=> cis-Aconitate + H2O (R01325, EC 4.2.1.3). Catalysed by aconitate hydratase 2 / 2-methylisocitrate dehydratase: Mmwyl1_2097; aconitate hydratase A / 2-methylisocitrate dehydratase: Mmwyl1_1881.
Step 12: Citrate => (3S)-Citryl-CoA. Reaction R01322. No gene is listed for this step.
Step 13: (3S)-Citryl-CoA => Oxaloacetate + Acetyl-CoA. Reaction R00354. No gene is listed for this step.

Further reactions:
  Acetyl-CoA => Malonyl-CoA. ATP + Acetyl-CoA + HCO3- <=> ADP + Orthophosphate + Malonyl-CoA (R00742, EC 6.4.1.2). Catalysed by acetyl-CoA carboxylase, biotin carboxylase subunit: Mmwyl1_2982; acetyl-CoA carboxylase carboxyl transferase subunit alpha: Mmwyl1_1288; acetyl-CoA carboxylase carboxyl transferase subunit beta: Mmwyl1_2044; acetyl-CoA carboxylase biotin carboxyl carrier protein: Mmwyl1_2981.
  Acetoacetyl-CoA => Acetyl-CoA. 2 Acetyl-CoA <=> CoA + Acetoacetyl-CoA (R00238, EC 2.3.1.9). Catalysed by acetyl-CoA C-acetyltransferase: Mmwyl1_3053, Mmwyl1_4182.
  10-Formyltetrahydrofolate => 5,10-Methenyltetrahydrofolate. 5,10-Methenyltetrahydrofolate + H2O <=> 10-Formyltetrahydrofolate + H+ (R01655, EC 3.5.4.9). Catalysed by methylenetetrahydrofolate dehydrogenase (NADP+) / methenyltetrahydrofolate cyclohydrolase: Mmwyl1_3759.
  5,10-Methenyltetrahydrofolate => 5,10-Methylenetetrahydrofolate. 5,10-Methylenetetrahydrofolate + NADP+ <=> 5,10-Methenyltetrahydrofolate + NADPH (R01220, EC 1.5.1.5). Catalysed by methylenetetrahydrofolate dehydrogenase (NADP+) / methenyltetrahydrofolate cyclohydrolase: Mmwyl1_3759.
  5,10-Methylenetetrahydrofolate => 5-Methyltetrahydrofolate. 5-Methyltetrahydrofolate + NAD+ <=> 5,10-Methylenetetrahydrofolate + NADH + H+ (R07168, EC 1.5.1.54). Catalysed by methylenetetrahydrofolate reductase (NADH): Mmwyl1_0703.
  Acetate => Acetyl-CoA. ATP + Acetate + CoA <=> AMP + Diphosphate + Acetyl-CoA (R00235, EC 6.2.1.1). Catalysed by acetyl-CoA synthetase: Mmwyl1_3006.

Modules complete in this genome:
  Phosphate acetyltransferase-acetate kinase pathway, acetyl-CoA => acetate (M00579)
